Netrin-1 signaling

Organism: Canis familiaris
Source: Reactome R-CFA-373752

Inferred computationally, by protein orthology, from the curated human pathway; names of forms and residue numbers follow that pathway's proteins.

References, PMID: 18269208, 10499167

Part of: Axon guidance
Sub-pathways:
- DSCAM interactions
- DCC mediated attractive signaling

Steps, following the curated links (steps without a link are placed after those that make their inputs):

Reaction 1: Translocation of Ezrin to plasma membrane
Inputs: EZR [cytosol] + PIP2 [plasma membrane]
Outputs: EZR:PIP2 [plasma membrane]
Where:
  PIP2 = 1-phosphatidyl-1D-myo-inositol 4,5-bisphosphate(5-)
  EZR:PIP2 = complex of EZR, PIP2
References, PMID: 12154370
Followed by: step 2

Reaction 2: Phosphorylation and activation of Ezrin
Inputs: EZR:PIP2 [plasma membrane] + ATP [cytosol]
Outputs: p-T567-EZR:PIP2 [plasma membrane] + ADP [cytosol]
Catalyst: phospho-PRKCQ {O4'-phospho-L-tyrosine at 90, O-phospho-L-threonine at 538, O-phospho-L-serine at 676, O-phospho-L-serine at 695} [plasma membrane], diacylglycerol-dependent, calcium-independent serine/threonine kinase activity (EC 2.7.11.13)
Where:
  p-T567-EZR:PIP2 = complex of p-T567-EZR, PIP2
  p-T567-EZR: with O-phospho-L-threonine at 567
References, PMID: 12154370
Followed by: step 3

Reaction 3: DCC interaction with Ezrin
Inputs: DCC + p-T567-EZR:PIP2
Outputs: DCC:p-T567-EZR:PIP2
Compartment: plasma membrane
Where:
  DCC:p-T567-EZR:PIP2 = complex of DCC, p-T567-EZR:PIP2
References, PMID: 16762451, 12154370

Reaction 4: Netrin-4 binds DCC/UNC5A
Inputs: DCC, UNC5A + NTN4
Outputs: NTN4:DCC,UNC5A
Compartment: plasma membrane
Where:
  DCC, UNC5A = any of DCC, UNC5A
  NTN4:DCC,UNC5A = complex of DCC, UNC5A, NTN4
References, PMID: 17174565

Genes (sub-pathways included) (15): CDC42, DCC, DOCK1, DSCAM, DSCAML1, EZR, FYN, NCK1, NTN4, PRKCQ, PTK2, RAC1, SRC, UNC5A, WASL